thiamine salvage IV (yeast)

Organism: Zea mays M162W
Source: MaizeGDB_E2P2_M162W E2P2 pathway table (computationally predicted pathway/genome database)

Identifier: PWY-7356
Synonyms: thiamin salvage IV (yeast)
Pathway class: Thiamine Diphosphate Salvage
Evidence in the reference record: computational

Reactions in order:
1. H2O + thiamine => H+ + 5-(2-hydroxyethyl)-4-methylthiazole + 4-amino-2-methyl-5-pyrimidinemethanol (EC 3.5.99.2; THIAMINASE-RXN)
   enzyme: aminopyrimidine aminohydrolase, encoded by Zm00033ab040710, Zm00033ab185540, Zm00033ab418790
2. ATP + 5-(2-hydroxyethyl)-4-methylthiazole => H+ + ADP + 4-methyl-5-(2-phosphooxyethyl)thiazole (EC 2.7.1.50; THIAZOLSYN3-RXN)
   enzyme: hydroxyethylthiazole kinase, encoded by Zm00033ab361510
3. 4-methyl-5-(2-phosphooxyethyl)thiazole + 4-amino-2-methyl-5-(diphosphooxymethyl)pyrimidine + H+ => thiamine phosphate + diphosphate (EC 2.5.1.3; THI-P-SYN-RXN)
   enzyme: thiamine phosphate synthase, encoded by Zm00033ab146380, Zm00033ab248530, Zm00033ab281100, Zm00033ab409450
4. thiamine phosphate + H2O => thiamine + phosphate (EC 3.1.3.100; RXNQT-4191)
   enzyme: thiamine phosphate phosphatase, encoded by Zm00033ab171000
5. thiamine + ATP => H+ + thiamine diphosphate + AMP (EC 2.7.6.2; THIAMIN-PYROPHOSPHOKINASE-RXN)
   enzyme: thiamine diphosphokinase, encoded by Zm00033ab138470, Zm00033ab150260, Zm00033ab302890, Zm00033ab328620
6. ATP + 4-amino-2-methyl-5-pyrimidinemethanol => H+ + ADP + 4-amino-2-methyl-5-(phosphooxymethyl)pyrimidine (EC 2.7.1.49; OHMETPYRKIN-RXN)
   no enzyme is linked to this step in the database
   follows step 1
7. 4-amino-2-methyl-5-(phosphooxymethyl)pyrimidine + ATP => 4-amino-2-methyl-5-(diphosphooxymethyl)pyrimidine + ADP (EC 2.7.4.7; PYRIMSYN3-RXN)
   no enzyme is linked to this step in the database

Genes (13): Zm00033ab040710, Zm00033ab185540, Zm00033ab418790, Zm00033ab361510, Zm00033ab146380, Zm00033ab248530, Zm00033ab281100, Zm00033ab409450, Zm00033ab171000, Zm00033ab138470, Zm00033ab150260, Zm00033ab302890, Zm00033ab328620
